One subsystem of AGORA2 Mycobacterium tuberculosis variant pinnipedii MP2, a genome-scale metabolic model of Mycobacterium tuberculosis variant pinnipedii MP2, version 2.01: 47 reactions and 19 genes.
Reactions are grouped by the subsystem they have in other AGORA2 strains.

1. CDP-glycerol polyglycerophosphate glycerophosphotransferase
   N-Acetyl-beta-D-mannosaminyl-1,4-N-acetyl-D- glucosaminyldiphosphoundecaprenol + 45 CDPglycerol <-> 45 CMP + 45 H+ + Prenol-45n teichoic acid  (cytoplasm)
   MetaNetX MNXR28650

2. D-alanine-polyphosphoribitol ligase
   45 D-alanine + 45 ATP + Prenol-45n teichoic acid -> 45 AMP + 45 H2O + 45 Diphosphate + Prenol-45n teichoic acid-alanine substituted  (cytoplasm)
   MetaNetX MNXR28649

3. Teichoic acid D-alanine substituted export
   Peptidoglycan polymer (n-1 subunits) + Prenol-45n teichoic acid-alanine substituted <-> glycerol teichoic acid (n=45), linked, D-ala substituted + Undecaprenyl phosphate  (cytoplasm)
   MetaNetX MNXR28654

4. UDP-N-acetylglucosamine:undecaprenylphosphate N-acetylglucosamine -1-phosphate transferase, EC 2.7.8.33
   UDP-N-acetyl-alpha-D-glucosamine(2-) + Undecaprenyl phosphate -> UMP + Undecaprenyl diphospho N-acetyl-glucosamine  (cytoplasm)
   Genes: Mycobacterium_tuberculosis_variant_pinnipedii_MP2__.RAST.CDS.1463
   MetaNetX MNXR81467

5. Minor teichoic acid synthesis (n=30)
   H2O + 30 UDP-N-acetyl-D-galactosamine(2-) + 30 UDPglucose <-> minor teichoic acid (acetylgalactosamine glucose phosphate, n=30) + 30 UDP + 30 UMP  (cytoplasm)
   MetaNetX MNXR84311

6. phospho-N-acetylmuramoyl-pentapeptide-transferase (gamma-glutamate), EC 2.7.8.13
   UDP-N-acetylmuramoyl-L-alanyl-gamma-D-glutamyl-L-lysyl-D-alanyl-D-alanine + Undecaprenyl phosphate -> Undecaprenyl-diphospho-N-acetylmuramoyl-L-alanyl-gamma-D-glutamyl-L-lysyl-D-alanyl-D-alanine + UMP  (cytoplasm)
   Genes: Mycobacterium_tuberculosis_variant_pinnipedii_MP2__.RAST.CDS.2337
   MetaNetX MNXR55822

7. UDP-N-acetylglucosamine-N-acetylmuramyl-(pentapeptide)pyrophosphoryl-undecaprenol N-acetylglucosamine transferase, EC 2.4.1.227
   Undecaprenyl-diphospho-N-acetylmuramoyl-L-alanyl-gamma-D-glutamyl-L-lysyl-D-alanyl-D-alanine + UDP-N-acetyl-alpha-D-glucosamine(2-) -> H+ + Undecaprenyl-diphospho-N-acetylmuramoyl-(N-acetylglucosamine)-L-alanyl-gamma-D-glutamyl-L-lysyl-D-alanyl-D-alanine + UDP  (cytoplasm)
   Genes: Mycobacterium_tuberculosis_variant_pinnipedii_MP2__.RAST.CDS.2334
   MetaNetX MNXR55984

8. glutamine synthetase (uaaGgla), EC 6.3.1.2
   ATP + Ammonium + Undecaprenyl-diphospho-N-acetylmuramoyl-(N-acetylglucosamine)-L-alanyl-gamma-D-glutamyl-L-lysyl-D-alanyl-D-alanine -> ADP + H+ + phosphate + Undecaprenyl-diphospho-N-acetylmuramoyl-(N-acetylglucosamine)-L-alanyl-D-isoglutaminyl-L-lysyl-D-alanyl-D-alanine  (cytoplasm)
   Genes: Mycobacterium_tuberculosis_variant_pinnipedii_MP2__.RAST.CDS.2390 or Mycobacterium_tuberculosis_variant_pinnipedii_MP2__.RAST.CDS.2392
   MetaNetX MNXR83020

9. phospho-N-acetylmuramoyl-pentapeptide-transferase (meso-2,6-diaminopimelate), EC 2.7.8.13
   Undecaprenyl phosphate + UDP-N-acetylmuramoyl-L-alanyl-D-glutamyl-meso-2,6-diaminopimeloyl-D-alanyl-D-alanine -> Undecaprenyl-diphospho-N-acetylmuramoyl-L-alanyl-D-glutamyl-meso-2,6-diaminopimeloyl-D-alanyl-D-alanine + UMP  (cytoplasm)
   Genes: Mycobacterium_tuberculosis_variant_pinnipedii_MP2__.RAST.CDS.2337
   MetaNetX MNXR4101

10. UDP-N-acetylglucosamine-N-acetylmuramyl-(pentapeptide)pyrophosphoryl-undecaprenol N-acetylglucosamine transferase, EC 2.4.1.227
   UDP-N-acetyl-alpha-D-glucosamine(2-) + Undecaprenyl-diphospho-N-acetylmuramoyl-L-alanyl-D-glutamyl-meso-2,6-diaminopimeloyl-D-alanyl-D-alanine -> H+ + Undecaprenyl-diphospho-N-acetylmuramoyl-(N-acetylglucosamine)-L-ala-D-glu-meso-2,6-diaminopimeloyl-D-ala-D-ala + UDP  (cytoplasm)
   Genes: Mycobacterium_tuberculosis_variant_pinnipedii_MP2__.RAST.CDS.2334
   MetaNetX MNXR55985

11. glutamine synthetase (uaagmda), EC 6.3.1.2
   ATP + Ammonium + Undecaprenyl-diphospho-N-acetylmuramoyl-(N-acetylglucosamine)-L-ala-D-glu-meso-2,6-diaminopimeloyl-D-ala-D-ala -> ADP + H+ + phosphate + Undecaprenyl-diphospho-N-acetylmuramoyl-(N-acetylglucosamine)-L-alanyl-D-glutaminyl-meso-2,6-diaminopimeloyl-D-alanyl-D-alanine  (cytoplasm)
   Genes: Mycobacterium_tuberculosis_variant_pinnipedii_MP2__.RAST.CDS.2392 or Mycobacterium_tuberculosis_variant_pinnipedii_MP2__.RAST.CDS.2390
   MetaNetX MNXR83021

12. Peptidoglycan subunit synthesis
   Peptidoglycan polymer (n-1 subunits) + H+ + Undecaprenyl-diphospho-N-acetylmuramoyl-(N-acetylglucosamine)-L-ala-D-glu-meso-2,6-diaminopimeloyl-D-ala-D-ala -> Peptidoglycan polymer (n subunits) + CO2 + Undecaprenyl diphosphate  (cytoplasm)
   Genes: Mycobacterium_tuberculosis_variant_pinnipedii_MP2__.RAST.CDS.3617 or Mycobacterium_tuberculosis_variant_pinnipedii_MP2__.RAST.CDS.3925
   MetaNetX MNXR67415

13. undecaprenyl-diphosphatase, EC 3.6.1.27
   H2O + Undecaprenyl diphosphate -> H+ + phosphate + Undecaprenyl phosphate  (cytoplasm)
   Genes: Mycobacterium_tuberculosis_variant_pinnipedii_MP2__.RAST.CDS.2315
   MetaNetX MNXR55989

14. Teichoic acid glucose substituted export
   Peptidoglycan polymer (n-1 subunits) + Prenol-45n teichoic acid-glucose substituted <-> glycerol teichoic acid (n=45), linked, glucose substituted + Undecaprenyl phosphate  (cytoplasm)
   MetaNetX MNXR28653

15. Teichoic acid unsubstituted export
   Peptidoglycan polymer (n-1 subunits) + Prenol-45n teichoic acid <-> glycerol teichoic acid (n=45), linked, unsubstituted + Undecaprenyl phosphate  (cytoplasm)
   MetaNetX MNXR28652

16. Polyglycerol-phosphate alpha-glucosyltransferase
   Prenol-45n teichoic acid + 45 UDPglucose <-> 45 H+ + Prenol-45n teichoic acid-glucose substituted + 45 UDP  (cytoplasm)
   Genes: Mycobacterium_tuberculosis_variant_pinnipedii_MP2__.RAST.CDS.2356
   MetaNetX MNXR80491

17. glucosamine-1-phosphate N-acetyltransferase, EC 2.3.1.157
   Acetyl-CoA + D-Glucosamine 1-phosphate -> N-Acetyl-D-glucosamine 1-phosphate + CoA + H+  (cytoplasm)
   Genes: Mycobacterium_tuberculosis_variant_pinnipedii_MP2__.RAST.CDS.845 and Mycobacterium_tuberculosis_variant_pinnipedii_MP2__.RAST.CDS.845
   MetaNetX MNXR2417

18. glutamine synthetase (uaaAgld), EC 6.3.1.2
   ATP + Ammonium + Undecaprenyl-diphospho-N-acetylmuramoyl-(N-acetylglucosamine)-L-alanyl-D-glutamyl-L-lysyl-D-alanyl-D-alanine -> ADP + H+ + phosphate + Undecaprenyl-diphospho-N-acetylmuramoyl-(N-acetylglucosamine)-L-alanyl-D-glutaminyl-L-lysyl-D-alanyl-D-alanine  (cytoplasm)
   Genes: Mycobacterium_tuberculosis_variant_pinnipedii_MP2__.RAST.CDS.2392 or Mycobacterium_tuberculosis_variant_pinnipedii_MP2__.RAST.CDS.2390
   MetaNetX MNXR83019

19. Hexadecanoyl(palmitoyl)-glycerol-3-phosphate O-acyltransferase
   Glycerol 3-phosphate + fa6coa,Iso-C16:0 CoA Isohexadecanoyl-CoA <-> 1-hexadecanoyl-sn-glycerol 3-phosphate + CoA  (cytoplasm)
   Genes: Mycobacterium_tuberculosis_variant_pinnipedii_MP2__.RAST.CDS.642 or Mycobacterium_tuberculosis_variant_pinnipedii_MP2__.RAST.CDS.1201
   MetaNetX MNXR80496

20. phosphoglucosamine mutase, EC 5.4.2.10
   D-Glucosamine 1-phosphate <-> D-Glucosamine 6-phosphate  (cytoplasm)
   Genes: Mycobacterium_tuberculosis_variant_pinnipedii_MP2__.RAST.CDS.2657
   MetaNetX MNXR4183

21. Stearoyl-glycerol-3-phosphate O-acyltransferase
   Glycerol 3-phosphate + Stearoyl-CoA (n-C18:0CoA) -> 1-octadecanoyl-sn-glycerol 3-phosphate + CoA  (cytoplasm)
   Genes: Mycobacterium_tuberculosis_variant_pinnipedii_MP2__.RAST.CDS.642 or Mycobacterium_tuberculosis_variant_pinnipedii_MP2__.RAST.CDS.1201
   MetaNetX MNXR92341

22. Tetradecanoyl-CoA(myristoyl)-glycerol-3-phosphate O-acyltransferase
   Glycerol 3-phosphate + Tetradecanoyl-CoA (n-C14:0CoA) <-> 1-tetradecanoyl-sn-glycerol 3-phosphate + CoA  (cytoplasm)
   Genes: Mycobacterium_tuberculosis_variant_pinnipedii_MP2__.RAST.CDS.642 or Mycobacterium_tuberculosis_variant_pinnipedii_MP2__.RAST.CDS.1201
   MetaNetX MNXR28660

23. DTDP-4-Dehydrorhamnose 3, 5-Epimerase, EC 5.1.3.13
   dTDP-4-dehydro-6-deoxy-alpha-D-glucose(2-) -> dTDP-4-dehydro-6-deoxy-L-mannose(2-)  (cytoplasm)
   Genes: Mycobacterium_tuberculosis_variant_pinnipedii_MP2__.RAST.CDS.2635
   MetaNetX MNXR74752

24. Myristoyl-lipoteichoic acid synthesis n=24 linked glucose substituted
   Myristoyllipoteichoic acid (n=24), linked, unsubstituted + 24 UDPglucose <-> 24 H+ + Myristoyllipoteichoic acid (n=24), linked, glucose substituted + 24 UDP  (cytoplasm)
   Genes: Mycobacterium_tuberculosis_variant_pinnipedii_MP2__.RAST.CDS.2356
   MetaNetX MNXR80535

25. Palmitoyl-lipoteichoic acid synthesis n=24 linked glucose substituted
   Palmitoyllipoteichoic acid (n=24), linked, unsubstituted + 24 UDPglucose <-> 24 H+ + Palmitoyllipoteichoic acid (n=24), linked, glucose substituted + 24 UDP  (cytoplasm)
   Genes: Mycobacterium_tuberculosis_variant_pinnipedii_MP2__.RAST.CDS.2356
   MetaNetX MNXR80534

26. Stearoyl-lipoteichoic acsd synthesis n=24 linked glucose substituted
   Stearoyllipoteichoic acid (n=24), linked, unsubstituted + 24 UDPglucose <-> 24 H+ + Stearoyllipoteichoic acid (n=24), linked, glucose substituted + 24 UDP  (cytoplasm)
   Genes: Mycobacterium_tuberculosis_variant_pinnipedii_MP2__.RAST.CDS.2356
   MetaNetX MNXR80536

27. Anteisopentadecanoyl-lipoteichoic acid synthesis n=24 linked glucose substituted
   Anteisopentadecanoyllipoteichoic acid (n=24), linked, unsubstituted + 24 UDPglucose <-> Anteisopentadecanoyllipoteichoic acid (n=24), linked, glucose substituted + 24 H+ + 24 UDP  (cytoplasm)
   Genes: Mycobacterium_tuberculosis_variant_pinnipedii_MP2__.RAST.CDS.2356
   MetaNetX MNXR80541

28. Anteisoheptadecanoyl-lipoteichoic acid synthesis n=24 linked glucose substituted
   Anteisoheptadecanoyllipoteichoic acid (n=24), linked, unsubstituted + 24 UDPglucose <-> Anteisoheptadecanoyllipoteichoic acid (n=24), linked, glucose substituted + 24 H+ + 24 UDP  (cytoplasm)
   Genes: Mycobacterium_tuberculosis_variant_pinnipedii_MP2__.RAST.CDS.2356
   MetaNetX MNXR80538

29. Isotetradecanoyl-lipoteichoic acid synthesis n=24 linked glucose substituted
   Isotetradecanoyllipoteichoic acid (n=24), linked, unsubstituted + 24 UDPglucose <-> 24 H+ + Isotetradecanoyllipoteichoic acid (n=24), linked, glucose substituted + 24 UDP  (cytoplasm)
   Genes: Mycobacterium_tuberculosis_variant_pinnipedii_MP2__.RAST.CDS.2356
   MetaNetX MNXR80539

30. Isopentadecanoyl-lipoteichoic acid synthesis n=24 linked glucose substituted
   Isopentadecanoyllipoteichoic acid (n=24), linked, unsubstituted + 24 UDPglucose <-> 24 H+ + Isopentadecanoyllipoteichoic acid (n=24), linked, glucose substituted + 24 UDP  (cytoplasm)
   Genes: Mycobacterium_tuberculosis_variant_pinnipedii_MP2__.RAST.CDS.2356
   MetaNetX MNXR80540

31. Isohexadecanoyl-lipoteichoic acid synthesis n=24 linked glucose substituted
   Isohexadecanoyllipoteichoic acid (n=24), linked, unsubstituted + 24 UDPglucose <-> 24 H+ + Isohexadecanoyllipoteichoic acid (n=24), linked, glucose substituted + 24 UDP  (cytoplasm)
   Genes: Mycobacterium_tuberculosis_variant_pinnipedii_MP2__.RAST.CDS.2356
   MetaNetX MNXR80542

32. Isoheptadecanoyl-lipoteichoic acid synthesis n=24 linked glucose substituted
   Isoheptadecanoyllipoteichoic acid (n=24), linked, unsubstituted + 24 UDPglucose <-> 24 H+ + Isoheptadecanoyllipoteichoic acid (n=24), linked, glucose substituted + 24 UDP  (cytoplasm)
   Genes: Mycobacterium_tuberculosis_variant_pinnipedii_MP2__.RAST.CDS.2356
   MetaNetX MNXR80537

33. myristoyl-lipoteichoic acid synthesis (n=24), linked, N-acetylglucosamine substituted, EC 2.7.8.-
   Myristoyllipoteichoic acid (n=24), linked, unsubstituted + 24 UDP-N-acetyl-alpha-D-glucosamine(2-) <-> 24 H+ + Myristoyllipoteichoic acid (n=24), linked, N-acetyl-D-glucosamine + 24 UDP  (cytoplasm)
   Genes: Mycobacterium_tuberculosis_variant_pinnipedii_MP2__.RAST.CDS.1463
   MetaNetX MNXR67455

34. palmitoyl-lipoteichoic acid synthesis (n=24), linked, N-acetylglucosamine substituted, EC 2.7.8.-
   Palmitoyllipoteichoic acid (n=24), linked, unsubstituted + 24 UDP-N-acetyl-alpha-D-glucosamine(2-) <-> 24 H+ + Palmitoyllipoteichoic acid (n=24), linked, N-acetyl-D-glucosamine + 24 UDP  (cytoplasm)
   Genes: Mycobacterium_tuberculosis_variant_pinnipedii_MP2__.RAST.CDS.1463
   MetaNetX MNXR67454

35. stearoyl-lipoteichoic acid synthesis (n=24), linked, N-acetylglucosamine substituted, EC 2.7.8.-
   Stearoyllipoteichoic acid (n=24), linked, unsubstituted + 24 UDP-N-acetyl-alpha-D-glucosamine(2-) <-> 24 H+ + Stearoyllipoteichoic acid (n=24), linked, N-acetyl-D-glucosamine + 24 UDP  (cytoplasm)
   Genes: Mycobacterium_tuberculosis_variant_pinnipedii_MP2__.RAST.CDS.1463
   MetaNetX MNXR67456

36. anteisopentadecanoyl-lipoteichoic acid synthesis (n=24), linked, N-acetylglucosamine substituted, EC 2.7.8.-
   Anteisopentadecanoyllipoteichoic acid (n=24), linked, unsubstituted + 24 UDP-N-acetyl-alpha-D-glucosamine(2-) <-> Anteisopentadecanoyllipoteichoic acid (n=24), linked, N-acetyl-D-glucosamine + 24 H+ + 24 UDP  (cytoplasm)
   Genes: Mycobacterium_tuberculosis_variant_pinnipedii_MP2__.RAST.CDS.1463
   MetaNetX MNXR67461

37. anteisoheptadecanoyl-lipoteichoic acid synthesis (n=24), linked, N-acetylglucosamine substituted, EC 2.7.8.-
   Anteisoheptadecanoyllipoteichoic acid (n=24), linked, unsubstituted + 24 UDP-N-acetyl-alpha-D-glucosamine(2-) <-> Anteisoheptadecanoyllipoteichoic acid (n=24), linked, N-acetyl-D-glucosamine + 24 H+ + 24 UDP  (cytoplasm)
   Genes: Mycobacterium_tuberculosis_variant_pinnipedii_MP2__.RAST.CDS.1463
   MetaNetX MNXR67458

38. isotetradecanoyl-lipoteichoic acid synthesis (n=24), linked, N-acetylglucosamine substituted, EC 2.7.8.-
   Isotetradecanoyllipoteichoic acid (n=24), linked, unsubstituted + 24 UDP-N-acetyl-alpha-D-glucosamine(2-) <-> 24 H+ + Isotetradecanoyllipoteichoic acid (n=24), linked, N-acetyl-D-glucosamine + 24 UDP  (cytoplasm)
   Genes: Mycobacterium_tuberculosis_variant_pinnipedii_MP2__.RAST.CDS.1463
   MetaNetX MNXR67459

39. isopentadecanoyl-lipoteichoic acid synthesis (n=24), linked, N-acetylglucosamine substituted, EC 2.7.8.-
   Isopentadecanoyllipoteichoic acid (n=24), linked, unsubstituted + 24 UDP-N-acetyl-alpha-D-glucosamine(2-) <-> 24 H+ + Isopentadecanoyllipoteichoic acid (n=24), linked, N-acetyl-D-glucosamine + 24 UDP  (cytoplasm)
   Genes: Mycobacterium_tuberculosis_variant_pinnipedii_MP2__.RAST.CDS.1463
   MetaNetX MNXR67460

40. isohexadecanoyl-lipoteichoic acid synthesis (n=24), linked, N-acetylglucosamine substituted, EC 2.7.8.-
   Isohexadecanoyllipoteichoic acid (n=24), linked, unsubstituted + 24 UDP-N-acetyl-alpha-D-glucosamine(2-) <-> 24 H+ + Isohexadecanoyllipoteichoic acid (n=24), linked, N-acetyl-D-glucosamine + 24 UDP  (cytoplasm)
   Genes: Mycobacterium_tuberculosis_variant_pinnipedii_MP2__.RAST.CDS.1463
   MetaNetX MNXR67462

41. isoheptadecanoyl-lipoteichoic acid synthesis (n=24), linked, N-acetylglucosamine substituted, EC 2.7.8.-
   Isoheptadecanoyllipoteichoic acid (n=24), linked, unsubstituted + 24 UDP-N-acetyl-alpha-D-glucosamine(2-) <-> 24 H+ + Isoheptadecanoyllipoteichoic acid (n=24), linked, N-acetyl-D-glucosamine + 24 UDP  (cytoplasm)
   Genes: Mycobacterium_tuberculosis_variant_pinnipedii_MP2__.RAST.CDS.1463
   MetaNetX MNXR67457

42. UDP-N-acetylenolpyruvoylglucosamine reductase, EC 1.1.1.158
   H+ + NADPH + UDP-N-acetyl-3-O-(1-carboxyvinyl)-D-glucosamine -> NADP+ + UDP-N-acetylmuramate  (cytoplasm)
   Genes: Mycobacterium_tuberculosis_variant_pinnipedii_MP2__.RAST.CDS.115
   MetaNetX MNXR55988

43. UDP-N-acetylmuramoyl-L-alanine synthetase, EC 6.3.2.8
   L-alanine + ATP + UDP-N-acetylmuramate -> ADP + H+ + phosphate + UDP-N-acetylmuramoyl-L-alanine  (cytoplasm)
   Genes: Mycobacterium_tuberculosis_variant_pinnipedii_MP2__.RAST.CDS.2333
   MetaNetX MNXR55986

44. UDP-N-acetylmuramoyl-L-alanyl-D-glutamate synthetase, EC 6.3.2.9
   ATP + D-Glutamate + UDP-N-acetylmuramoyl-L-alanine -> ADP + H+ + phosphate + UDP-N-acetylmuramoyl-L-alanyl-D-glutamate  (cytoplasm)
   Genes: Mycobacterium_tuberculosis_variant_pinnipedii_MP2__.RAST.CDS.2336
   MetaNetX MNXR5205

45. UDP-N-acetylmuramoyl-L-alanyl-D-glutamyl-meso-2,6-diaminopimelate synthetase, EC 6.3.2.13
   meso-2,6-Diaminoheptanedioate + ATP + UDP-N-acetylmuramoyl-L-alanyl-D-glutamate -> ADP + H+ + phosphate + UDP-N-acetylmuramoyl-L-alanyl-D-gamma-glutamyl-meso-2,6-diaminopimelate  (cytoplasm)
   Genes: Mycobacterium_tuberculosis_variant_pinnipedii_MP2__.RAST.CDS.2339
   MetaNetX MNXR5186

46. UDP-N-acetylmuramoyl-L-alanyl-D-glutamyl-meso-2,6-diaminopimeloyl-D-alanyl-D-alanine synthetase, EC 6.3.2.15
   D-Alanyl-D-alanine + ATP + UDP-N-acetylmuramoyl-L-alanyl-D-gamma-glutamyl-meso-2,6-diaminopimelate -> ADP + H+ + phosphate + UDP-N-acetylmuramoyl-L-alanyl-D-glutamyl-meso-2,6-diaminopimeloyl-D-alanyl-D-alanine  (cytoplasm)
   MetaNetX MNXR5251

47. Undecaprenyl diphosphate synthase, EC 2.5.1.31
   Farnesyl diphosphate + 8 Isopentenyl diphosphate -> 8 Diphosphate + Undecaprenyl diphosphate  (cytoplasm)
   Genes: Mycobacterium_tuberculosis_variant_pinnipedii_MP2__.RAST.CDS.3808
   MetaNetX MNXR55990

Genes: Mycobacterium_tuberculosis_variant_pinnipedii_MP2__.RAST.CDS.1463, Mycobacterium_tuberculosis_variant_pinnipedii_MP2__.RAST.CDS.845, Mycobacterium_tuberculosis_variant_pinnipedii_MP2__.RAST.CDS.2392, Mycobacterium_tuberculosis_variant_pinnipedii_MP2__.RAST.CDS.2390, Mycobacterium_tuberculosis_variant_pinnipedii_MP2__.RAST.CDS.642, Mycobacterium_tuberculosis_variant_pinnipedii_MP2__.RAST.CDS.1201, Mycobacterium_tuberculosis_variant_pinnipedii_MP2__.RAST.CDS.2337, Mycobacterium_tuberculosis_variant_pinnipedii_MP2__.RAST.CDS.3617, Mycobacterium_tuberculosis_variant_pinnipedii_MP2__.RAST.CDS.3925, Mycobacterium_tuberculosis_variant_pinnipedii_MP2__.RAST.CDS.2657, Mycobacterium_tuberculosis_variant_pinnipedii_MP2__.RAST.CDS.2356, Mycobacterium_tuberculosis_variant_pinnipedii_MP2__.RAST.CDS.2635, Mycobacterium_tuberculosis_variant_pinnipedii_MP2__.RAST.CDS.2339, Mycobacterium_tuberculosis_variant_pinnipedii_MP2__.RAST.CDS.2334, Mycobacterium_tuberculosis_variant_pinnipedii_MP2__.RAST.CDS.2336, Mycobacterium_tuberculosis_variant_pinnipedii_MP2__.RAST.CDS.2333, Mycobacterium_tuberculosis_variant_pinnipedii_MP2__.RAST.CDS.115, Mycobacterium_tuberculosis_variant_pinnipedii_MP2__.RAST.CDS.2315, Mycobacterium_tuberculosis_variant_pinnipedii_MP2__.RAST.CDS.3808

Subsystem: Cell wall biosynthesis